Glutamicibacter_sp__S1_bc1__testmultiplegenomes_RAST_fbamodel_SEED_model (TheMEMOLab/SalmonMicrobialGenomeAtlas_SMGA): beta-Alanine metabolism
Organism: Glutamicibacter sp.
5 reactions and 13 genes.
The model file names no subsystems; reactions are grouped by the subsystem or pathway that their identifiers have in BiGG, VMH, KEGG or MetaCyc, so a group may be only a fragment of its pathway.

reaction | equation | compartment | EC | gene rule | PMID
rxn00501_c0: 3 Oxopropanoate NAD plus oxidoreductase decarboxylating CoA acetylating | NAD + CoA + 3-Oxopropanoate <=> NADH + CO2 + Acetyl-CoA | cytosol_0 | 1.2.1.18, 1.2.1.27 | Glutamicibacter_sp._S1_bc1__testmultiplegenomes.RAST.CDS.1024 | -
rxn00656_c0: L-Alanine:3-oxopropanoate aminotransferase | L-Alanine + 3-Oxopropanoate <=> Pyruvate + beta-Alanine | cytosol_0 | 2.6.1.18 | Glutamicibacter_sp._S1_bc1__testmultiplegenomes.RAST.CDS.1018 | -
rxn00653_c0: 3 aminopropanal NAD plus oxidoreductase | NADH + 2 H+ + beta-Alanine <=> H2O + NAD + 3-Aminopropanal | cytosol_0 | 1.2.1.-, 1.2.1.19, 1.2.1.3 | Glutamicibacter_sp._S1_bc1__testmultiplegenomes.RAST.CDS.2121 or Glutamicibacter_sp._S1_bc1__testmultiplegenomes.RAST.CDS.2042 or Glutamicibacter_sp._S1_bc1__testmultiplegenomes.RAST.CDS.1034 or Glutamicibacter_sp._S1_bc1__testmultiplegenomes.RAST.CDS.1784 or Glutamicibacter_sp._S1_bc1__testmultiplegenomes.RAST.CDS.2584 or Glutamicibacter_sp._S1_bc1__testmultiplegenomes.RAST.CDS.1389 or Glutamicibacter_sp._S1_bc1__testmultiplegenomes.RAST.CDS.2120 or Glutamicibacter_sp._S1_bc1__testmultiplegenomes.RAST.CDS.2721 or Glutamicibacter_sp._S1_bc1__testmultiplegenomes.RAST.CDS.2722 | -
rxn01791_c0: Pantoate beta alanine ligase AMP forming | ATP + beta-Alanine + Pantoate => PPi + AMP + 2 H+ + PAN | cytosol_0 | 6.3.2.1 | Glutamicibacter_sp._S1_bc1__testmultiplegenomes.RAST.CDS.2072 | -
rxn00346_c0: L aspartate 1 carboxy lyase beta alanine forming | L-Aspartate + H+ => CO2 + beta-Alanine | cytosol_0 | 4.1.1.11, 4.1.1.15 | Glutamicibacter_sp._S1_bc1__testmultiplegenomes.RAST.CDS.1200 | -